L-methionine degradation I (to L-homocysteine)

Organism: Malus domestica
Source: MdomesticaCyc enzyme list, placed on PMN pathways by enzyme name (computationally predicted pathway/genome database)

Identifier: METHIONINE-DEG1-PWY
Pathway class: L-methionine Degradation
Evidence in the reference record: computational

Summary (from the reference record of this pathway):
In the degradation pathway shown here, L-methionine is first metabolized toS-adenosyl-L-methionine (SAM), a compound that mediates most biological methylations. In the second reaction, the S-methyl group is transferred to other acceptors in a transmethylation step. The product, S-adenosyl-L-homocysteine, is then hydrolyzed to L-homocysteine and adenosine. L-homocysteine is a branch point. In rats and humans approximately half of the homocysteine formed is remethylated back to methionine via two salvage pathways, one involving methionine synthase (EC 2.1.1.13), and the other involving betaine-homocysteine S-methyltransferase (EC 2.1.1.5) (see methionine salvage II (mammalia)). The remainder of the homocysteine is degraded further. The first step is the condensation with serine to form L-cystathionine. cystathionine γ-lyase catalyzes cleavage of the C-γ-S bond of L-cystathionine, yielding L-cysteine, 2-oxobutanoate and ammonia in a transsulfuration reaction (see cysteine biosynthesis/homocysteine degradation) [PMID 3309559, 15539209].

Reaction steps:
1. ATP + L-methionine + H2O => S-adenosyl-L-methionine + phosphate + diphosphate (EC 2.5.1.6; S-ADENMETSYN-RXN)
   enzyme: methionine adenosyltransferase, encoded by MD04G1091900, MD04G1187700, MD09G1292700, MD12G1109900, MD12G1201100, MD13G1141700, MD16G1138300, MD17G1283400
2. S-adenosyl-L-methionine + a demethylated methyl acceptor => S-adenosyl-L-homocysteine + a methylated methyl acceptor + H+ (EC 2.1.1; RXN-7605)
   no enzyme is linked to this step in the database
3. S-adenosyl-L-homocysteine + H2O => L-homocysteine + adenosine (EC 3.3.1.1; ADENOSYLHOMOCYSTEINASE-RXN)
   enzyme: adenosylhomocysteinase, encoded by MD05G1230000, MD05G1230100, MD13G1281900

Genes (11): MD04G1091900, MD04G1187700, MD09G1292700, MD12G1109900, MD12G1201100, MD13G1141700, MD16G1138300, MD17G1283400, MD05G1230000, MD05G1230100, MD13G1281900
